Organism: Gryllotalpicola protaetiae. Proteins placed by automatic annotation (unreviewed entries).

Sub-pathway: CoA from (R)-pantothenate
Step 1 of 5: pantothenate kinase (EC 2.7.1.33). Genes: coaA (D7I44_05055, A0A387BLP2)
  (R)-pantothenate + ATP = (R)-4'-phosphopantothenate + ADP + H(+) [RHEA:16373]
Step 3 of 5: phosphopantothenoylcysteine decarboxylase (EC 4.1.1.36); phosphopantothenate--cysteine ligase (CTP) (EC 6.3.2.5). Genes: coaBC (D7I44_16295, A0A387BTT6)
  N-[(R)-4-phosphopantothenoyl]-L-cysteine + H(+) = (R)-4'-phosphopantetheine + CO2 [RHEA:16793]
  (R)-4'-phosphopantothenate + L-cysteine + CTP = N-[(R)-4-phosphopantothenoyl]-L-cysteine + CMP + diphosphate + H(+) [RHEA:19397]
Step 4 of 5: pantetheine-phosphate adenylyltransferase (EC 2.7.7.3). Genes: coaD (D7I44_00525, A0A387BUP1)
  (R)-4'-phosphopantetheine + ATP + H(+) = 3'-dephospho-CoA + diphosphate [RHEA:19801]
Step 5 of 5: dephospho-CoA kinase (EC 2.7.1.24). Genes: coaE (D7I44_16075, A0A387BXB0)
  3'-dephospho-CoA + ATP = ADP + CoA + H(+) [RHEA:18245]

Pathway: coenzyme A biosynthesis (cofactor biosynthesis) in Gryllotalpicola protaetiae.
